Organism: Homo sapiens
Modification: phosphorylation
Evidence: text mining, prediction, high-throughput screens or automatic expansion of pathway diagrams; not curated as such by hand; the effect may be indirect

Proteins and sites reported downstream:
- [this protein]: Ser99 [REACH; PMID 30193945]

Upstream protein: TET2
Protein name: Methylcytosine dioxygenase TET2